Heme O biosynthesis in Marine Group I thaumarchaeote SCGC AAA799-N04

Class: Porphyrin-containing compound metabolism. Proteins placed by automatic annotation (unreviewed entries).

Sub-pathway: heme O from protoheme
Step 1 of 1: heme o synthase (EC 2.5.1.141). Genes: ctaB1 (AAA799N04_00624, A0A081RP31)
  heme b + (2E,6E)-farnesyl diphosphate + H2O = Fe(II)-heme o + diphosphate [RHEA:28070]
